Organism: Oryza alta
Source: MapMan bin assignment (PLAZA 5.0)

Component (3):
GWHGAZTO099190, GWHGAZTO096327, GWHGAZTO049753

Component (1):
GWHGAZTO074819

MapMan bin: Nucleotide metabolism > purines > catabolism > NSH1-NSH2 nucleoside hydrolase heterodimer
Identifier: 6.1.5.3
Parent bin: Nucleotide metabolism > purines > catabolism
Child terms with annotated genes: Nucleotide metabolism > purines > catabolism > NSH1-NSH2 nucleoside hydrolase heterodimer > component NSH1 (3); Nucleotide metabolism > purines > catabolism > NSH1-NSH2 nucleoside hydrolase heterodimer > component NSH2 (1)
